Transport in Mycolicibacterium vanbaalenii PYR-1
Subsystem of KBase model GCF_000015305.1, a genome-scale metabolic model of Mycolicibacterium vanbaalenii PYR-1. It holds 63 reactions and 75 genes.
The model file names no subsystems; reactions are grouped by the subsystem or pathway that their identifiers have in BiGG, VMH, KEGG or MetaCyc, so a group may be only a fragment of its pathway.

- H2O [cytosol] + ATP [cytosol] + L-methionine R-oxide [extracellular space] -> ADP [cytosol] + Phosphate [cytosol] + H+ [cytosol] + L-methionine R-oxide [cytosol]. L-methionine R-oxide transport via ABC system, encoded by MVAN_RS19460 and MVAN_RS19465.
- H2O [cytosol] + ATP [cytosol] + Pb [cytosol] -> ADP [cytosol] + Phosphate [cytosol] + H+ [cytosol] + Pb [extracellular space]. Lead (Pb+2) ABC transporter, encoded by MVAN_RS22355 and MVAN_RS27210 and MVAN_RS18530 and MVAN_RS29450 and MVAN_RS18455 and MVAN_RS18440 and MVAN_RS18400 and MVAN_RS18665 and MVAN_RS18260 and MVAN_RS16265 and MVAN_RS02570.
- H+ [extracellular space] + ARSENOBETAINE [extracellular space] <-> H+ [cytosol] + ARSENOBETAINE [cytosol]. arsenobetaine transport in via proton symport, encoded by MVAN_RS08885.
- H2O [cytosol] + ATP [cytosol] + L-alanylglycine [extracellular space] -> ADP [cytosol] + Phosphate [cytosol] + H+ [cytosol] + L-alanylglycine [cytosol]. oligopeptide-transporting ATPase (EC 3.6.3.23, 3.A.1.5.-), encoded by (MVAN_RS02210 and MVAN_RS05150) or MVAN_RS22265 or (MVAN_RS05155 and MVAN_RS02215) or MVAN_RS18890 or (MVAN_RS02230 and MVAN_RS22275).
- H2O [cytosol] + ATP [cytosol] + ala-L-Thr-L [extracellular space] -> ADP [cytosol] + Phosphate [cytosol] + H+ [cytosol] + ala-L-Thr-L [cytosol]. Dipeptide transport via ABC system (ala-thr) (EC 3.A.1.5.-), encoded by (MVAN_RS05150 and MVAN_RS02210) or MVAN_RS22265 or (MVAN_RS05155 and MVAN_RS02215) or MVAN_RS18890 or (MVAN_RS02230 and MVAN_RS22275).
- PPi [cytosol] + H+ [cytosol] -> PPi [extracellular space] + H+ [extracellular space]. phosphate ABC transporter permease protein, encoded by MVAN_RS04740.
- H2O [cytosol] + ATP [cytosol] + ala-L-glu-L [extracellular space] -> ADP [cytosol] + Phosphate [cytosol] + H+ [cytosol] + ala-L-glu-L [cytosol]. Dipeptide transport via ABC system (ala-glu) (EC 3.A.1.5.-), encoded by (MVAN_RS02210 and MVAN_RS05150) or MVAN_RS22265 or (MVAN_RS05155 and MVAN_RS02215) or MVAN_RS18890 or (MVAN_RS02230 and MVAN_RS22275).
- Phosphoenolpyruvate [cytosol] + Salicin [extracellular space] <-> Pyruvate [cytosol] + Salicin-6P [cytosol]. salicin transport via PEP:Pyr PTS, encoded by MVAN_RS00515.
- H2O [cytosol] + ATP [cytosol] + Cys-Gly [extracellular space] -> ADP [cytosol] + Phosphate [cytosol] + H+ [cytosol] + Cys-Gly [cytosol]. oligopeptide-transporting ATPase (EC 3.6.3.23, 3.A.1.5.-), encoded by (MVAN_RS02210 and MVAN_RS05150) or MVAN_RS22265 or (MVAN_RS05155 and MVAN_RS02215) or MVAN_RS18890 or (MVAN_RS02230 and MVAN_RS22275).
- NH3 [extracellular space] <-> NH3 [cytosol]. Ammonia transport via diffusion, encoded by MVAN_RS27680 and MVAN_RS10925 and MVAN_RS19820.
- H2O [cytosol] + ATP [cytosol] + hexanesulfonate [extracellular space] -> ADP [cytosol] + Phosphate [cytosol] + H+ [cytosol] + hexanesulfonate [cytosol]. hexanesulfonate transport via ABC system, encoded by MVAN_RS17135 and MVAN_RS17125 and MVAN_RS17130.
- H2O [cytosol] + ATP [cytosol] + Gly-Met [extracellular space] -> ADP [cytosol] + Phosphate [cytosol] + H+ [cytosol] + Gly-Met [cytosol]. oligopeptide-transporting ATPase (EC 3.6.3.23, 3.A.1.5.-), encoded by (MVAN_RS05150 and MVAN_RS02210) or MVAN_RS22265 or (MVAN_RS05155 and MVAN_RS02215) or MVAN_RS18890 or (MVAN_RS02230 and MVAN_RS22275).
- 0.5 O2 [cytosol] + 2.5 H+ [cytosol] + Ubiquinol-8 [cytosol] -> H2O [cytosol] + 2.5 H+ [extracellular space] + Ubiquinone-8 [cytosol]. cytochrome oxidase bo3 (ubiquinol-8: 2.5 protons), encoded by (MVAN_RS14220 and MVAN_RS14215) or MVAN_RS08000 or (MVAN_RS17870 and MVAN_RS17875) or (MVAN_RS14210 and MVAN_RS14205).
- H2O [cytosol] + ATP [cytosol] + ala-L-asp-L [extracellular space] -> ADP [cytosol] + Phosphate [cytosol] + H+ [cytosol] + ala-L-asp-L [cytosol]. oligopeptide-transporting ATPase (EC 3.6.3.23, 3.A.1.5.-), encoded by (MVAN_RS02210 and MVAN_RS05150) or MVAN_RS22265 or (MVAN_RS05155 and MVAN_RS02215) or MVAN_RS18890 or (MVAN_RS02230 and MVAN_RS22275).
- H2O [cytosol] + ATP [cytosol] + Gly-Phe [extracellular space] -> ADP [cytosol] + Phosphate [cytosol] + H+ [cytosol] + Gly-Phe [cytosol]. Gly-Phe ABC transporters (EC 3.A.1.5.-), encoded by (MVAN_RS02210 and MVAN_RS05150) or MVAN_RS22265 or (MVAN_RS05155 and MVAN_RS02215) or MVAN_RS18890 or (MVAN_RS02230 and MVAN_RS22275).
- H2O [cytosol] + ATP [cytosol] + Gly-Cys [extracellular space] -> ADP [cytosol] + Phosphate [cytosol] + H+ [cytosol] + Gly-Cys [cytosol]. Gly-Cys ABC transporters (EC 3.A.1.5.-), encoded by (MVAN_RS05150 and MVAN_RS02210) or MVAN_RS22265 or (MVAN_RS05155 and MVAN_RS02215) or MVAN_RS18890 or (MVAN_RS02230 and MVAN_RS22275).
- H+ [extracellular space] + XAN [extracellular space] <-> H+ [cytosol] + XAN [cytosol]. Xanthine ion-coupled transport (EC 2.A.40.-.-), encoded by MVAN_RS26525.
- H2O [cytosol] + ATP [cytosol] + Gly-Gln [extracellular space] -> ADP [cytosol] + Phosphate [cytosol] + H+ [cytosol] + Gly-Gln [cytosol]. oligopeptide-transporting ATPase (EC 3.6.3.23, 3.A.1.5.-), encoded by (MVAN_RS02210 and MVAN_RS05150) or MVAN_RS22265 or (MVAN_RS05155 and MVAN_RS02215) or MVAN_RS18890 or (MVAN_RS02230 and MVAN_RS22275).
- H+ [extracellular space] + Allantoin [extracellular space] <-> H+ [cytosol] + Allantoin [cytosol]. allantoin transport in via proton symport, encoded by MVAN_RS16985 and MVAN_RS04350 and MVAN_RS04705 and MVAN_RS00825.
- H2O [cytosol] + ATP [cytosol] + 2 Citrate [extracellular space] + fe3 [extracellular space] -> ADP [cytosol] + Phosphate [cytosol] + H+ [cytosol] + 2 Citrate [cytosol] + fe3 [cytosol]. iron (III) dicitrate transport via ABC system, encoded by MVAN_RS10435.
- H+ [extracellular space] + Cytosine [extracellular space] <-> H+ [cytosol] + Cytosine [cytosol]. cytosine transport in via proton symport, encoded by MVAN_RS16985 and MVAN_RS04350 and MVAN_RS04705 and MVAN_RS00825.
- H+ [extracellular space] + Thiamin [extracellular space] <-> H+ [cytosol] + Thiamin [cytosol]. Thiamine transporter, encoded by MVAN_RS16985 and MVAN_RS04350 and MVAN_RS04705 and MVAN_RS00825.
- Arsenate [cytosol] -> Arsenate [extracellular space]. Arsenate transporter, encoded by MVAN_RS26830.
- Phosphate [cytosol] + H+ [cytosol] -> Phosphate [extracellular space] + H+ [extracellular space]. Inorganic phosphate transporter (EC 2.A.20.-.-), encoded by MVAN_RS04740.
- L-Alanine [extracellular space] + Na+ [extracellular space] <-> L-Alanine [cytosol] + Na+ [cytosol]. Alanine-Sodium symporter, encoded by MVAN_RS10495.
- Zn2+ [cytosol] + H+ [extracellular space] + K+ [extracellular space] <-> Zn2+ [extracellular space] + H+ [cytosol] + K+ [cytosol]. ZN2t4, encoded by MVAN_RS03405 and MVAN_RS18650.
- H2O [cytosol] + ATP [cytosol] + Gly-Tyr [extracellular space] -> ADP [cytosol] + Phosphate [cytosol] + H+ [cytosol] + Gly-Tyr [cytosol]. Gly-Try ABC transporters (EC 3.A.1.5.-), encoded by (MVAN_RS02210 and MVAN_RS05150) or MVAN_RS22265 or (MVAN_RS05155 and MVAN_RS02215) or MVAN_RS18890 or (MVAN_RS02230 and MVAN_RS22275).
- H+ [cytosol] + Na+ [extracellular space] <-> H+ [extracellular space] + Na+ [cytosol]. Proton sodium antiport, encoded by MVAN_RS07195 or (MVAN_RS03375 and MVAN_RS12420) or MVAN_RS20295 or MVAN_RS20295.
- H+ [extracellular space] + BET [extracellular space] <-> H+ [cytosol] + BET [cytosol]. Glycine betaine transport via proton symport, reversible (EC 2.A.1.6.-), encoded by MVAN_RS08885.
- Co2+ [cytosol] <-> Co2+ [extracellular space]. cobalt transport in/out via permease (no H+), encoded by MVAN_RS06135 and MVAN_RS22520.
- H2O [cytosol] + ATP [cytosol] + L-Methionine S-oxide [extracellular space] -> ADP [cytosol] + Phosphate [cytosol] + H+ [cytosol] + L-Methionine S-oxide [cytosol]. L-methionine S-oxide transport via ABC system, encoded by MVAN_RS19460 and MVAN_RS19465.
- Cl- [cytosol] <-> Cl- [extracellular space]. chlorideion transport out via diffusion, encoded by MVAN_RS22795.
- H2O [cytosol] + ATP [cytosol] + Ala-Leu [extracellular space] -> ADP [cytosol] + Phosphate [cytosol] + H+ [cytosol] + Ala-Leu [cytosol]. oligopeptide-transporting ATPase (EC 3.6.3.23, 3.A.1.5.-), encoded by (MVAN_RS05150 and MVAN_RS02210) or MVAN_RS22265 or (MVAN_RS05155 and MVAN_RS02215) or MVAN_RS18890 or (MVAN_RS02230 and MVAN_RS22275).
- H2O [cytosol] + ATP [cytosol] + Nitrate [extracellular space] -> ADP [cytosol] + Phosphate [cytosol] + H+ [cytosol] + Nitrate [cytosol]. nitrate-transporting ATPase (EC 3.6.3.26, 7.3.2.e), encoded by MVAN_RS15775.
- H+ [extracellular space] + Nitrate [extracellular space] <-> H+ [cytosol] + Nitrate [cytosol]. nitrate transport in via proton symport, encoded by MVAN_RS17540.
- H+ [extracellular space] + K+ [extracellular space] + Cd2+ [cytosol] <-> H+ [cytosol] + K+ [cytosol] + Cd2+ [extracellular space]. cadminum transport out via antiport, encoded by MVAN_RS03405 and MVAN_RS18650.
- H+ [extracellular space] + Aminoethanol [extracellular space] <-> H+ [cytosol] + Aminoethanol [cytosol]. ethanolamine transport in/out via proton symport (EC 2.A.3.5.-), encoded by MVAN_RS16035.
- H2O [cytosol] + ATP [cytosol] + L-Cysteate [extracellular space] -> ADP [cytosol] + Phosphate [cytosol] + H+ [cytosol] + L-Cysteate [cytosol]. cysteate transport via ABC system, encoded by MVAN_RS17135 and MVAN_RS17125 and MVAN_RS17130.
- H2O [cytosol] + ATP [cytosol] + gly-asp-L [extracellular space] -> ADP [cytosol] + Phosphate [cytosol] + H+ [cytosol] + gly-asp-L [cytosol]. oligopeptide-transporting ATPase (EC 3.6.3.23), encoded by (MVAN_RS02210 and MVAN_RS05150) or MVAN_RS22265 or (MVAN_RS05155 and MVAN_RS02215) or MVAN_RS18890 or (MVAN_RS02230 and MVAN_RS22275).
- H2O [cytosol] + ATP [cytosol] + Fe(III)dicitrate [extracellular space] -> ADP [cytosol] + Phosphate [cytosol] + H+ [cytosol] + Fe(III)dicitrate [cytosol]. Fe(III)dicitrate-ABC transport (EC 3.6.3.34, 7.2.2.r), encoded by MVAN_RS10435.
- H2O [cytosol] + ATP [cytosol] + MOPS [extracellular space] -> ADP [cytosol] + Phosphate [cytosol] + H+ [cytosol] + MOPS [cytosol]. MOPS transport via ABC system, encoded by MVAN_RS17135 and MVAN_RS17125 and MVAN_RS17130.
- H+ [extracellular space] + HYXN [extracellular space] <-> H+ [cytosol] + HYXN [cytosol]. Hypoxanthine ion-coupled transport, encoded by MVAN_RS01995.
- H2O [cytosol] + ATP [cytosol] + gly-pro-L [extracellular space] -> ADP [cytosol] + Phosphate [cytosol] + H+ [cytosol] + gly-pro-L [cytosol]. Dipeptide transport via ABC system (gly-pro-L) (EC 3.A.1.5.-), encoded by (MVAN_RS05150 and MVAN_RS02210) or MVAN_RS22265 or (MVAN_RS05155 and MVAN_RS02215) or MVAN_RS18890 or (MVAN_RS02230 and MVAN_RS22275).
- Sulfate [extracellular space] + H+ [extracellular space] <-> Sulfate [cytosol] + H+ [cytosol]. sulfate transport in via proton symport (EC 2.A.53.-.-), encoded by MVAN_RS28645 and MVAN_RS05840.
- 0.5 O2 [cytosol] + 6 H+ [cytosol] + 2 Cytochrome c2+ [cytosol] <-> H2O [cytosol] + 4 H+ [extracellular space] + 2 Cytochrome c3+ [cytosol]. cytochrome-c oxidase (H+/e- = 2) (EC 1.9.3.1), encoded by MVAN_RS17860 and MVAN_RS18590 and MVAN_RS17895 and MVAN_RS10440 and MVAN_RS28210 and MVAN_RS24775 and MVAN_RS04130 and MVAN_RS18550.
- H2O [cytosol] + ATP [cytosol] + Gly-Leu [extracellular space] -> ADP [cytosol] + Phosphate [cytosol] + H+ [cytosol] + Gly-Leu [cytosol]. Gly-Leu ABC transporters (EC 3.A.1.5.-), encoded by (MVAN_RS05150 and MVAN_RS02210) or MVAN_RS22265 or (MVAN_RS05155 and MVAN_RS02215) or MVAN_RS18890 or (MVAN_RS02230 and MVAN_RS22275).
- H2O [cytosol] + ATP [cytosol] + BIOT [extracellular space] -> ADP [cytosol] + Phosphate [cytosol] + H+ [cytosol] + BIOT [cytosol]. Biotin ABC transporter, encoded by MVAN_RS16200.
- H2O [cytosol] + ATP [cytosol] + Mn2+ [extracellular space] -> ADP [cytosol] + Phosphate [cytosol] + Mn2+ [cytosol] + H+ [cytosol]. ABC-type manganese permease complex (EC 3.6.3.35, 3.A.1.15.-, 7.2.2.c), encoded by MVAN_RS16920 and MVAN_RS16910 and MVAN_RS16915.
- O2 [extracellular space] <-> O2 [cytosol]. O2 transport via diffusion, no gene assigned.
- H2O [cytosol] + ATP [cytosol] + gly-glu-L [extracellular space] -> ADP [cytosol] + Phosphate [cytosol] + H+ [cytosol] + gly-glu-L [cytosol]. Dipeptide transport via ABC system (gly-glu), encoded by (MVAN_RS05150 and MVAN_RS02210) or MVAN_RS22265 or (MVAN_RS05155 and MVAN_RS02215) or MVAN_RS18890 or (MVAN_RS02230 and MVAN_RS22275).
- H2O [cytosol] + ATP [cytosol] + Ala-Gln [extracellular space] -> ADP [cytosol] + Phosphate [cytosol] + H+ [cytosol] + Ala-Gln [cytosol]. oligopeptide-transporting ATPase (EC 3.6.3.23, 3.A.1.5.-), encoded by (MVAN_RS02210 and MVAN_RS05150) or MVAN_RS22265 or (MVAN_RS05155 and MVAN_RS02215) or MVAN_RS18890 or (MVAN_RS02230 and MVAN_RS22275).
- H+ [extracellular space] + Uracil [extracellular space] <-> H+ [cytosol] + Uracil [cytosol]. Uracil permease (EC 2.A.40.-.-), encoded by (MVAN_RS16985 and MVAN_RS04350 and MVAN_RS04705 and MVAN_RS00825) or MVAN_RS03620.
- H2O [cytosol] + ATP [cytosol] + met-L-ala-L [extracellular space] -> ADP [cytosol] + Phosphate [cytosol] + H+ [cytosol] + met-L-ala-L [cytosol]. Dipeptide transport via ABC system (met-ala) (EC 3.A.1.5.-), encoded by (MVAN_RS02210 and MVAN_RS05150) or MVAN_RS22265 or (MVAN_RS05155 and MVAN_RS02215) or MVAN_RS18890 or (MVAN_RS02230 and MVAN_RS22275).
- H2O [cytosol] + ATP [cytosol] + gly-asn-L [extracellular space] -> ADP [cytosol] + Phosphate [cytosol] + H+ [cytosol] + gly-asn-L [cytosol]. Dipeptide transport via ABC system (gly-asn) (EC 3.A.1.5.-), encoded by (MVAN_RS05150 and MVAN_RS02210) or MVAN_RS22265 or (MVAN_RS05155 and MVAN_RS02215) or MVAN_RS18890 or (MVAN_RS02230 and MVAN_RS22275).
- H2O [cytosol] + ATP [cytosol] + Ala-His [extracellular space] -> ADP [cytosol] + Phosphate [cytosol] + H+ [cytosol] + Ala-His [cytosol]. oligopeptide-transporting ATPase (EC 3.6.3.23, 3.A.1.5.-), encoded by (MVAN_RS05150 and MVAN_RS02210) or MVAN_RS22265 or (MVAN_RS05155 and MVAN_RS02215) or MVAN_RS18890 or (MVAN_RS02230 and MVAN_RS22275).
- CO2 [extracellular space] <-> CO2 [cytosol]. CO2 transporter via diffusion, no gene assigned.
- 4-Hydroxy-benzylalcohol [cytosol] -> 4-Hydroxy-benzylalcohol [extracellular space]. transport of 4-hydroxybenzyl alcohol [extraorganism-cytosol](passive), no gene assigned.
- H2O [cytosol] + ATP [cytosol] + Cu2+ [extracellular space] -> ADP [cytosol] + Phosphate [cytosol] + Cu2+ [cytosol] + H+ [cytosol]. Copper transport via ABC system, encoded by MVAN_RS22355 and MVAN_RS27210 and MVAN_RS18530 and MVAN_RS29450 and MVAN_RS18455 and MVAN_RS18440 and MVAN_RS18400 and MVAN_RS18665 and MVAN_RS18260 and MVAN_RS16265 and MVAN_RS02570.
- H2O [cytosol] + ATP [cytosol] + Cu2+ [cytosol] -> ADP [cytosol] + Phosphate [cytosol] + Cu2+ [extracellular space] + H+ [cytosol]. Copper-transporting ATPase (EC 3.6.3.-, 3.6.3.4, 3.A.3.-.-), encoded by MVAN_RS22355 and MVAN_RS27210 and MVAN_RS18530 and MVAN_RS29450 and MVAN_RS18455 and MVAN_RS18440 and MVAN_RS18665 and MVAN_RS18400 and MVAN_RS18260 and MVAN_RS16265 and MVAN_RS02570.
- H2O [cytosol] + ATP [cytosol] + Mg [extracellular space] -> ADP [cytosol] + Phosphate [cytosol] + H+ [cytosol] + Mg [cytosol]. Mg2+-importing ATPase (EC 3.6.3.2, 7.2.2.m), no gene assigned.
- Mg [cytosol] <-> Mg [extracellular space]. magnesium transport in/out via permease (no H+) (EC 1.A.35.-.-), encoded by MVAN_RS06135 and MVAN_RS22520.
- L-Proline [cytosol] <-> L-Proline [extracellular space]. EX_pro_L_e, encoded by MVAN_RS21395 and MVAN_RS28925.
- H+ [extracellular space] + L-Proline [extracellular space] <-> H+ [cytosol] + L-Proline [cytosol]. L-proline transport in via proton symport, encoded by MVAN_RS21395 and MVAN_RS28925.

Genes: MVAN_RS19460, MVAN_RS19465, MVAN_RS22355, MVAN_RS27210, MVAN_RS18530, MVAN_RS29450, MVAN_RS18455, MVAN_RS18440, MVAN_RS18400, MVAN_RS18665, MVAN_RS18260, MVAN_RS16265, MVAN_RS02570, MVAN_RS08885, MVAN_RS02210, MVAN_RS05150, MVAN_RS22265, MVAN_RS05155, MVAN_RS02215, MVAN_RS18890, MVAN_RS02230, MVAN_RS22275, MVAN_RS04740, MVAN_RS00515, MVAN_RS27680, MVAN_RS10925, MVAN_RS19820, MVAN_RS17135, MVAN_RS17125, MVAN_RS17130, MVAN_RS14220, MVAN_RS14215, MVAN_RS08000, MVAN_RS17870, MVAN_RS17875, MVAN_RS14210, MVAN_RS14205, MVAN_RS26525, MVAN_RS16985, MVAN_RS04350, MVAN_RS04705, MVAN_RS00825, MVAN_RS10435, MVAN_RS26830, MVAN_RS10495, MVAN_RS03405, MVAN_RS18650, MVAN_RS21395, MVAN_RS28925, MVAN_RS07195, MVAN_RS03375, MVAN_RS12420, MVAN_RS20295, MVAN_RS06135, MVAN_RS22520, MVAN_RS22795, MVAN_RS15775, MVAN_RS16035, MVAN_RS17540, MVAN_RS01995, MVAN_RS28645, MVAN_RS05840, MVAN_RS17860, MVAN_RS18590, MVAN_RS17895, MVAN_RS10440, MVAN_RS28210, MVAN_RS24775, MVAN_RS04130, MVAN_RS18550, MVAN_RS16200, MVAN_RS16920, MVAN_RS16910, MVAN_RS16915, MVAN_RS03620